IMP biosynthesis via de novo pathway in Arthrobacter psychrochitiniphilus

Class: Purine metabolism. Proteins placed by automatic annotation (unreviewed entries).

Sub-pathway: IMP from 5-formamido-1-(5-phospho-D-ribosyl)imidazole-4-carboxamide
Step 1 of 1: IMP cyclohydrolase (EC 3.5.4.10); phosphoribosylaminoimidazolecarboxamide formyltransferase (EC 2.1.2.3). Genes: purH (CVS29_02455, A0A2V3DY36)
  IMP + H2O = 5-formamido-1-(5-phospho-D-ribosyl)imidazole-4-carboxamide [RHEA:18445]
  (6R)-10-formyltetrahydrofolate + 5-amino-1-(5-phospho-beta-D-ribosyl)imidazole-4-carboxamide = 5-formamido-1-(5-phospho-D-ribosyl)imidazole-4-carboxamide + (6S)-5,6,7,8-tetrahydrofolate [RHEA:22192]

Sub-pathway: N(1)-(5-phospho-D-ribosyl)glycinamide from 5-phospho-alpha-D-ribose 1-diphosphate
Step 1 of 2: amidophosphoribosyltransferase (EC 2.4.2.14). Genes: purF (CVS29_04695, A0A2V3E0Q9)
  5-phospho-beta-D-ribosylamine + L-glutamate + diphosphate = 5-phospho-alpha-D-ribose 1-diphosphate + L-glutamine + H2O [RHEA:14905]
Step 2 of 2: phosphoribosylamine--glycine ligase (EC 6.3.4.13). Genes: purD (CVS29_04660, A0A2V3E182)
  5-phospho-beta-D-ribosylamine + glycine + ATP = N(1)-(5-phospho-beta-D-ribosyl)glycinamide + ADP + phosphate + H(+) [RHEA:17453]

Sub-pathway: N(2)-formyl-N(1)-(5-phospho-D-ribosyl)glycinamide from N(1)-(5-phospho-D-ribosyl)glycinamide (10-formyl THF route)
Step 1 of 1: phosphoribosylglycinamide formyltransferase 1 (EC 2.1.2.2). Genes: purN (CVS29_02490, A0A2V3DWM8)
  N(1)-(5-phospho-beta-D-ribosyl)glycinamide + (6R)-10-formyltetrahydrofolate = N(2)-formyl-N(1)-(5-phospho-beta-D-ribosyl)glycinamide + (6S)-5,6,7,8-tetrahydrofolate + H(+) [RHEA:15053]

Sub-pathway: 5-amino-1-(5-phospho-D-ribosyl)imidazole from N(2)-formyl-N(1)-(5-phospho-D-ribosyl)glycinamide
Step 1 of 2: phosphoribosylformylglycinamidine synthase (EC 6.3.5.3). Genes: purS (CVS29_08600, A0A2V3DS77), purL (CVS29_08590, A0A2V3DUI9)
  N(2)-formyl-N(1)-(5-phospho-beta-D-ribosyl)glycinamide + L-glutamine + ATP + H2O = 2-formamido-N(1)-(5-O-phospho-beta-D-ribosyl)acetamidine + L-glutamate + ADP + phosphate + H(+) [RHEA:17129]
Step 1 of 2: phosphoribosylformylglycinamidine synthase (EC 6.3.5.3); glutaminase (EC 3.5.1.2). Genes: purQ (CVS29_08595, A0A2V3DTN0)
  N(2)-formyl-N(1)-(5-phospho-beta-D-ribosyl)glycinamide + L-glutamine + ATP + H2O = 2-formamido-N(1)-(5-O-phospho-beta-D-ribosyl)acetamidine + L-glutamate + ADP + phosphate + H(+) [RHEA:17129]
  L-glutamine + H2O = L-glutamate + NH4(+) [RHEA:15889]
Step 2 of 2: phosphoribosylformylglycinamidine cyclo-ligase (EC 6.3.3.1). Genes: purM (CVS29_04700, A0A2V3DVD9)
  2-formamido-N(1)-(5-O-phospho-beta-D-ribosyl)acetamidine + ATP = 5-amino-1-(5-phospho-beta-D-ribosyl)imidazole + ADP + phosphate + H(+) [RHEA:23032]

Sub-pathway: 5-amino-1-(5-phospho-D-ribosyl)imidazole-4-carboxylate from 5-amino-1-(5-phospho-D-ribosyl)imidazole (N5-CAIR route)
Step 1 of 2: 5-(carboxyamino)imidazole ribonucleotide synthase (EC 6.3.4.18). Genes: purK (CVS29_02020, A0A2V3DXX0)
  5-amino-1-(5-phospho-beta-D-ribosyl)imidazole + hydrogencarbonate + ATP = 5-carboxyamino-1-(5-phospho-D-ribosyl)imidazole + ADP + phosphate + 2 H(+) [RHEA:19317]
Step 2 of 2: 5-(carboxyamino)imidazole ribonucleotide mutase (EC 5.4.99.18). Genes: purE (CVS29_02025, A0A2V3DVM6)
  5-carboxyamino-1-(5-phospho-D-ribosyl)imidazole + H(+) = 5-amino-1-(5-phospho-D-ribosyl)imidazole-4-carboxylate [RHEA:13193]

Sub-pathway: 5-amino-1-(5-phospho-D-ribosyl)imidazole-4-carboxamide from 5-amino-1-(5-phospho-D-ribosyl)imidazole-4-carboxylate
Step 1 of 2: phosphoribosylaminoimidazolesuccinocarboxamide synthase (EC 6.3.2.6). Genes: purC (CVS29_04655, A0A2V3DTW5)
  5-amino-1-(5-phospho-D-ribosyl)imidazole-4-carboxylate + L-aspartate + ATP = (2S)-2-[5-amino-1-(5-phospho-beta-D-ribosyl)imidazole-4-carboxamido]succinate + ADP + phosphate + 2 H(+) [RHEA:22628]

Sub-pathway: formate from 10-formyl-5,6,7,8-tetrahydrofolate
Step 1 of 1: formyltetrahydrofolate deformylase (EC 3.5.1.10). Genes: purU (CVS29_02360, A0A2V3DXQ3)
  (6R)-10-formyltetrahydrofolate + H2O = (6S)-5,6,7,8-tetrahydrofolate + formate + H(+) [RHEA:19833]
